# Virion - Ebolavirus, Lyssavirus and Morbillivirus - Hemitrygon akajei (red stingray)
KEGG pathway haka03265
Organism: Hemitrygon akajei (red stingray) (Eukaryotes > Animals > other Vertebrates > Cartilaginous fishes)
Derived from the reference map by orthology, which does not show that the pathway is active here.
Class: Genetic Information Processing > Information processing in viruses

[Genes]
140741476: tumor necrosis factor receptor superfamily member 16-like isoform X1 [K02583]
chrna1 (140728450): nicotinic acetylcholine receptor alpha-1 [K04803]
140740194: CD209 antigen-like protein C [K06563]
140717412: poliovirus receptor-related 4 [K06593]
